MapMan bin: Nutrient uptake > sulfur assimilation > sulfate assimilation > Fd-dependent sulfite reductase (SIR)
Species: Capsicum annuum
Database: MapMan bin assignment (PLAZA 5.0)
Identifier: 25.2.1.4
Parent bin: Nutrient uptake > sulfur assimilation > sulfate assimilation

Genes assigned to this bin (1):
- CAN.G1114.4
